# Phosphotransferase system (PTS) - Vreelandella sp. SM1641
KEGG pathway vrs02060
Organism: Vreelandella sp. SM1641 (Prokaryotes > Bacteria > other Gammaproteobacteria > Vreelandella)
Genes are placed on KEGG's reference pathway by orthology. The organism may not use every step.
Class: Environmental Information Processing > Membrane transport

Interactions and regulation (reference wiring, genes placed by orthology)
- Key: -> activation, -| inhibition, => induced expression, =| repressed expression, --- binding, -+- dissociation, ..> indirect effect, -/- lost interaction, ... state change.
- ptsP -> V8F66_12780 [fruA] (phosphorylation)
- pfkB is linked to beta-D-Fructose 1,6-bisphosphate (relation type not given)
- ptsP -> V8F66_08230 [ptsO] (phosphorylation)
- V8F66_08230 [ptsO] -> V8F66_08240 [ptsN] (phosphorylation)
- Nitrogen is linked to V8F66_08240 [ptsN] (relation type not given)

Genes
- ptsP (V8F66_12770): (GenBank) phosphoenolpyruvate--protein phosphotransferase [K23993; EC 2.7.3.9, 2.7.1.202]
- V8F66_12780: PTS fructose-like transporter subunit IIB [K02770; EC 2.7.1.202]
- pfkB (V8F66_12775): (GenBank) 1-phosphofructokinase [K00882; EC 2.7.1.56]
- ptsP (V8F66_06745): (GenBank) phosphoenolpyruvate--protein phosphotransferase [K08484; EC 2.7.3.9]
- V8F66_08230: HPr family phosphocarrier protein [K08485]
- V8F66_08240: PTS sugar transporter subunit IIA [K02806; EC 2.7.1.-]
